Thiamine diphosphate biosynthesis in Psychroflexus halocasei

Class: Cofactor biosynthesis. Proteins placed by automatic annotation (unreviewed entries).

Sub-pathway: thiamine diphosphate from thiamine phosphate
Step 1 of 1: thiamine-phosphate kinase (EC 2.7.4.16). Genes: thiL (SAMN05421540_101373, A0A1H3W2S6)
  thiamine phosphate + ATP = thiamine diphosphate + ADP [RHEA:15913]
